Organism: Microlunatus phosphovorus NM-1. Proteins placed by automatic annotation (unreviewed entries).

Other members. Genes: MLP_29260 (F5XJP0)

Pathway: methylamine degradation (one-carbon metabolism) in Microlunatus phosphovorus NM-1.
